Regulon: Sme2.5_00326.1_g00010.1 targets (part 2 of 3)
Species: Solanum melongena
Database: PlantRegMap
Method: promoter scan with the factor's binding motif, no further support

Genes with the motif in their promoter, continued:
Sme2.5_04877.1_g00002.1, Sme2.5_04074.1_g00001.1, Sme2.5_00756.1_g00009.1, Sme2.5_02562.1_g00007.1, Sme2.5_02725.1_g00002.1, Sme2.5_00263.1_g00005.1, Sme2.5_12258.1_g00001.1, Sme2.5_00575.1_g00004.1, Sme2.5_00653.1_g00002.1, Sme2.5_08820.1_g00004.1, Sme2.5_03695.1_g00002.1, Sme2.5_01847.1_g00006.1, Sme2.5_05357.1_g00011.1, Sme2.5_05891.1_g00003.1, Sme2.5_00682.1_g00006.1, Sme2.5_00320.1_g00012.1, Sme2.5_01649.1_g00001.1, Sme2.5_11334.1_g00002.1, Sme2.5_23468.1_g00001.1, Sme2.5_00065.1_g00011.1, Sme2.5_02198.1_g00005.1, Sme2.5_02252.1_g00005.1, Sme2.5_00493.1_g00001.1, Sme2.5_02437.1_g00006.1, Sme2.5_01358.1_g00008.1,
Sme2.5_00848.1_g00010.1, Sme2.5_02195.1_g00007.1, Sme2.5_00282.1_g00016.1, Sme2.5_04044.1_g00004.1, Sme2.5_03495.1_g00003.1, Sme2.5_05361.1_g00004.1, Sme2.5_00693.1_g00004.1, Sme2.5_00033.1_g00016.1, Sme2.5_00588.1_g00011.1, Sme2.5_05075.1_g00001.1, Sme2.5_02178.1_g00008.1, Sme2.5_07639.1_g00001.1, Sme2.5_04106.1_g00003.1, Sme2.5_01913.1_g00007.1, Sme2.5_00337.1_g00009.1, Sme2.5_07449.1_g00001.1, Sme2.5_01334.1_g00004.1, Sme2.5_11374.1_g00001.1, Sme2.5_06484.1_g00012.1, Sme2.5_00360.1_g00005.1, Sme2.5_04502.1_g00002.1, Sme2.5_00020.1_g00014.1, Sme2.5_02117.1_g00006.1, Sme2.5_02123.1_g00004.1, Sme2.5_00673.1_g00005.1,
Sme2.5_13126.1_g00005.1, Sme2.5_04959.1_g00004.1, Sme2.5_01314.1_g00005.1, Sme2.5_00977.1_g00002.1, Sme2.5_03576.1_g00004.1, Sme2.5_00719.1_g00007.1, Sme2.5_01833.1_g00002.1, Sme2.5_29484.1_g00001.1, Sme2.5_16386.1_g00001.1, Sme2.5_01996.1_g00005.1, Sme2.5_03038.1_g00004.1, Sme2.5_00810.1_g00009.1, Sme2.5_01530.1_g00012.1, Sme2.5_04742.1_g00001.1, Sme2.5_01434.1_g00002.1, Sme2.5_00110.1_g00019.1, Sme2.5_09172.1_g00001.1, Sme2.5_17720.1_g00001.1, Sme2.5_01938.1_g00006.1, Sme2.5_08741.1_g00002.1, Sme2.5_01705.1_g00005.1, Sme2.5_03775.1_g00004.1, Sme2.5_09145.1_g00002.1, Sme2.5_03559.1_g00004.1, Sme2.5_02857.1_g00004.1,
Sme2.5_11753.1_g00001.1, Sme2.5_04177.1_g00001.1, Sme2.5_08155.1_g00004.1, Sme2.5_05723.1_g00001.1, Sme2.5_00607.1_g00002.1, Sme2.5_04525.1_g00009.1, Sme2.5_00316.1_g00005.1, Sme2.5_01755.1_g00006.1, Sme2.5_03311.1_g00013.1, Sme2.5_01749.1_g00005.1, Sme2.5_13657.1_g00001.1, Sme2.5_08408.1_g00003.1, Sme2.5_10096.1_g00003.1, Sme2.5_00228.1_g00010.1, Sme2.5_05355.1_g00005.1, Sme2.5_00192.1_g00004.1, Sme2.5_10173.1_g00002.1, Sme2.5_00232.1_g00012.1, Sme2.5_00536.1_g00005.1, Sme2.5_03517.1_g00002.1, Sme2.5_00646.1_g00011.1, Sme2.5_05003.1_g00003.1, Sme2.5_03615.1_g00008.1, Sme2.5_05216.1_g00003.1, Sme2.5_04416.1_g00001.1,
Sme2.5_21161.1_g00001.1, Sme2.5_04394.1_g00006.1, Sme2.5_04608.1_g00004.1, Sme2.5_05531.1_g00002.1, Sme2.5_08229.1_g00001.1, Sme2.5_09325.1_g00001.1, Sme2.5_01853.1_g00008.1, Sme2.5_03628.1_g00003.1, Sme2.5_06612.1_g00003.1, Sme2.5_02587.1_g00007.1, Sme2.5_07338.1_g00001.1, Sme2.5_05784.1_g00001.1, Sme2.5_01622.1_g00004.1, Sme2.5_00118.1_g00039.1, Sme2.5_00094.1_g00017.1, Sme2.5_02880.1_g00004.1, Sme2.5_05983.1_g00003.1, Sme2.5_03873.1_g00005.1, Sme2.5_04230.1_g00001.1, Sme2.5_01933.1_g00004.1, Sme2.5_02861.1_g00004.1, Sme2.5_12050.1_g00003.1, Sme2.5_12415.1_g00003.1, Sme2.5_08834.1_g00001.1, Sme2.5_09275.1_g00001.1,
Sme2.5_01848.1_g00006.1, Sme2.5_02559.1_g00004.1, Sme2.5_10615.1_g00004.1, Sme2.5_02364.1_g00005.1, Sme2.5_03055.1_g00004.1, Sme2.5_00928.1_g00014.1, Sme2.5_00083.1_g00012.1, Sme2.5_03989.1_g00007.1, Sme2.5_00810.1_g00003.1, Sme2.5_02073.1_g00005.1, Sme2.5_08495.1_g00003.1, Sme2.5_00396.1_g00026.1, Sme2.5_03293.1_g00008.1, Sme2.5_21672.1_g00001.1, Sme2.5_00007.1_g00001.1, Sme2.5_08512.1_g00002.1, Sme2.5_04906.1_g00008.1, Sme2.5_00029.1_g00026.1, Sme2.5_06897.1_g00003.1, Sme2.5_05915.1_g00004.1, Sme2.5_07488.1_g00003.1, Sme2.5_00937.1_g00006.1, Sme2.5_06564.1_g00004.1, Sme2.5_06212.1_g00002.1, Sme2.5_03281.1_g00009.1,
Sme2.5_00633.1_g00004.1, Sme2.5_02556.1_g00008.1, Sme2.5_01180.1_g00005.1, Sme2.5_03290.1_g00004.1, Sme2.5_01951.1_g00001.1, Sme2.5_01215.1_g00001.1, Sme2.5_03142.1_g00002.1, Sme2.5_05264.1_g00004.1, Sme2.5_00507.1_g00003.1, Sme2.5_00222.1_g00018.1, Sme2.5_17238.1_g00004.1, Sme2.5_02309.1_g00006.1, Sme2.5_06148.1_g00002.1, Sme2.5_00201.1_g00016.1, Sme2.5_00046.1_g00016.1, Sme2.5_21747.1_g00001.1, Sme2.5_00133.1_g00016.1, Sme2.5_01276.1_g00009.1, Sme2.5_00394.1_g00017.1, Sme2.5_12050.1_g00002.1, Sme2.5_15692.1_g00001.1, Sme2.5_00750.1_g00006.1, Sme2.5_17286.1_g00001.1, Sme2.5_07458.1_g00002.1, Sme2.5_02384.1_g00005.1,
Sme2.5_00376.1_g00001.1, Sme2.5_01972.1_g00008.1, Sme2.5_04470.1_g00002.1, Sme2.5_02266.1_g00002.1, Sme2.5_04611.1_g00005.1, Sme2.5_03717.1_g00001.1, Sme2.5_00010.1_g00025.1, Sme2.5_11022.1_g00001.1, Sme2.5_01105.1_g00002.1, Sme2.5_18064.1_g00001.1, Sme2.5_02098.1_g00007.1, Sme2.5_00162.1_g00014.1, Sme2.5_21088.1_g00002.1, Sme2.5_10536.1_g00002.1, Sme2.5_03472.1_g00006.1, Sme2.5_08309.1_g00005.1, Sme2.5_00287.1_g00005.1, Sme2.5_00928.1_g00006.1, Sme2.5_02162.1_g00003.1, Sme2.5_02691.1_g00006.1, Sme2.5_09614.1_g00002.1, Sme2.5_02720.1_g00002.1, Sme2.5_00049.1_g00015.1, Sme2.5_03444.1_g00007.1, Sme2.5_10440.1_g00001.1,
Sme2.5_00556.1_g00005.1, Sme2.5_01745.1_g00002.1, Sme2.5_02125.1_g00002.1, Sme2.5_00189.1_g00015.1, Sme2.5_01146.1_g00011.1, Sme2.5_02880.1_g00005.1, Sme2.5_02386.1_g00007.1, Sme2.5_13458.1_g00001.1, Sme2.5_07604.1_g00001.1, Sme2.5_04391.1_g00003.1, Sme2.5_00083.1_g00014.1, Sme2.5_11299.1_g00002.1, Sme2.5_00734.1_g00010.1, Sme2.5_06000.1_g00004.1, Sme2.5_02158.1_g00004.1, Sme2.5_11631.1_g00001.1, Sme2.5_00563.1_g00006.1, Sme2.5_07452.1_g00005.1, Sme2.5_00288.1_g00002.1, Sme2.5_14348.1_g00002.1, Sme2.5_00605.1_g00003.1, Sme2.5_00711.1_g00015.1, Sme2.5_01651.1_g00006.1, Sme2.5_02994.1_g00001.1, Sme2.5_00247.1_g00014.1,
Sme2.5_02691.1_g00004.1, Sme2.5_01433.1_g00009.1, Sme2.5_05137.1_g00004.1, Sme2.5_01013.1_g00001.1, Sme2.5_10188.1_g00002.1, Sme2.5_02670.1_g00006.1, Sme2.5_11014.1_g00003.1, Sme2.5_03260.1_g00005.1, Sme2.5_00216.1_g00021.1, Sme2.5_02509.1_g00007.1, Sme2.5_19237.1_g00001.1, Sme2.5_00646.1_g00013.1, Sme2.5_04224.1_g00003.1, Sme2.5_00420.1_g00018.1, Sme2.5_00895.1_g00007.1, Sme2.5_01645.1_g00009.1, Sme2.5_11610.1_g00003.1, Sme2.5_09596.1_g00002.1, Sme2.5_01528.1_g00001.1, Sme2.5_00011.1_g00036.1, Sme2.5_01548.1_g00001.1, Sme2.5_07695.1_g00003.1, Sme2.5_01308.1_g00008.1, Sme2.5_01061.1_g00003.1, Sme2.5_01124.1_g00006.1,
Sme2.5_07212.1_g00002.1, Sme2.5_06087.1_g00001.1, Sme2.5_10813.1_g00001.1, Sme2.5_04610.1_g00002.1, Sme2.5_03245.1_g00003.1, Sme2.5_17041.1_g00001.1, Sme2.5_00145.1_g00007.1, Sme2.5_01918.1_g00001.1, Sme2.5_01598.1_g00010.1, Sme2.5_17080.1_g00001.1, Sme2.5_01304.1_g00009.1, Sme2.5_01117.1_g00004.1, Sme2.5_00069.1_g00006.1, Sme2.5_06897.1_g00004.1, Sme2.5_03521.1_g00006.1, Sme2.5_00017.1_g00039.1, Sme2.5_12977.1_g00001.1, Sme2.5_10586.1_g00001.1, Sme2.5_02135.1_g00003.1, Sme2.5_03399.1_g00001.1, Sme2.5_00026.1_g00016.1, Sme2.5_07927.1_g00001.1, Sme2.5_03088.1_g00010.1, Sme2.5_04778.1_g00005.1, Sme2.5_00374.1_g00006.1,
Sme2.5_07779.1_g00001.1, Sme2.5_05758.1_g00003.1, Sme2.5_00422.1_g00016.1, Sme2.5_02561.1_g00003.1, Sme2.5_00737.1_g00007.1, Sme2.5_00140.1_g00015.1, Sme2.5_00235.1_g00005.1, Sme2.5_01904.1_g00003.1, Sme2.5_04890.1_g00003.1, Sme2.5_00556.1_g00002.1, Sme2.5_00633.1_g00007.1, Sme2.5_09614.1_g00003.1, Sme2.5_09393.1_g00001.1, Sme2.5_10210.1_g00002.1, Sme2.5_08037.1_g00004.1, Sme2.5_03732.1_g00003.1, Sme2.5_07002.1_g00002.1, Sme2.5_05015.1_g00001.1, Sme2.5_00187.1_g00022.1, Sme2.5_05222.1_g00004.1, Sme2.5_00192.1_g00001.1, Sme2.5_04267.1_g00004.1, Sme2.5_06161.1_g00001.1, Sme2.5_00987.1_g00004.1, Sme2.5_01118.1_g00006.1,
Sme2.5_01316.1_g00004.1, Sme2.5_12535.1_g00002.1, Sme2.5_06685.1_g00003.1, Sme2.5_06988.1_g00004.1, Sme2.5_01027.1_g00013.1, Sme2.5_11117.1_g00003.1, Sme2.5_04457.1_g00004.1, Sme2.5_03097.1_g00008.1, Sme2.5_30063.1_g00001.1, Sme2.5_04878.1_g00003.1, Sme2.5_02000.1_g00009.1, Sme2.5_02484.1_g00006.1, Sme2.5_04784.1_g00004.1, Sme2.5_01243.1_g00002.1, Sme2.5_01426.1_g00002.1, Sme2.5_03819.1_g00002.1, Sme2.5_05795.1_g00001.1, Sme2.5_02883.1_g00008.1, Sme2.5_08685.1_g00002.1, Sme2.5_01019.1_g00009.1, Sme2.5_01466.1_g00005.1, Sme2.5_29304.1_g00001.1, Sme2.5_15261.1_g00001.1, Sme2.5_05706.1_g00003.1, Sme2.5_25074.1_g00001.1,
Sme2.5_00196.1_g00012.1, Sme2.5_26172.1_g00001.1, Sme2.5_09193.1_g00001.1, Sme2.5_04666.1_g00003.1, Sme2.5_04221.1_g00010.1, Sme2.5_01696.1_g00006.1, Sme2.5_00115.1_g00005.1, Sme2.5_02260.1_g00004.1, Sme2.5_00913.1_g00003.1, Sme2.5_14414.1_g00002.1, Sme2.5_29955.1_g00001.1, Sme2.5_01125.1_g00010.1, Sme2.5_01253.1_g00019.1, Sme2.5_03579.1_g00002.1, Sme2.5_04311.1_g00006.1, Sme2.5_05857.1_g00002.1, Sme2.5_12111.1_g00001.1, Sme2.5_00889.1_g00007.1, Sme2.5_07142.1_g00002.1, Sme2.5_02651.1_g00002.1, Sme2.5_06315.1_g00002.1, Sme2.5_04291.1_g00002.1, Sme2.5_09805.1_g00001.1, Sme2.5_13407.1_g00002.1, Sme2.5_00857.1_g00008.1,
Sme2.5_00011.1_g00004.1, Sme2.5_00083.1_g00009.1, Sme2.5_00375.1_g00005.1, Sme2.5_03790.1_g00004.1, Sme2.5_00304.1_g00006.1, Sme2.5_06009.1_g00003.1, Sme2.5_13154.1_g00001.1, Sme2.5_02778.1_g00007.1, Sme2.5_08327.1_g00002.1, Sme2.5_01102.1_g00004.1, Sme2.5_00240.1_g00006.1, Sme2.5_01675.1_g00001.1, Sme2.5_00141.1_g00012.1, Sme2.5_08074.1_g00002.1, Sme2.5_00810.1_g00019.1, Sme2.5_06694.1_g00005.1, Sme2.5_02667.1_g00005.1, Sme2.5_06112.1_g00005.1, Sme2.5_24775.1_g00001.1, Sme2.5_02000.1_g00016.1, Sme2.5_07885.1_g00001.1, Sme2.5_05021.1_g00001.1, Sme2.5_02048.1_g00003.1, Sme2.5_00011.1_g00022.1, Sme2.5_07436.1_g00002.1,
Sme2.5_01096.1_g00005.1, Sme2.5_03533.1_g00003.1, Sme2.5_00442.1_g00006.1, Sme2.5_07861.1_g00004.1, Sme2.5_01905.1_g00003.1, Sme2.5_04699.1_g00002.1, Sme2.5_01696.1_g00008.1, Sme2.5_05611.1_g00007.1, Sme2.5_00810.1_g00022.1, Sme2.5_08950.1_g00006.1, Sme2.5_01093.1_g00008.1, Sme2.5_06098.1_g00004.1, Sme2.5_05421.1_g00004.1, Sme2.5_00620.1_g00005.1, Sme2.5_00417.1_g00002.1, Sme2.5_04071.1_g00007.1, Sme2.5_10182.1_g00001.1, Sme2.5_02289.1_g00003.1, Sme2.5_05410.1_g00003.1, Sme2.5_06309.1_g00002.1, Sme2.5_00416.1_g00011.1, Sme2.5_13428.1_g00002.1, Sme2.5_01030.1_g00006.1, Sme2.5_07424.1_g00004.1, Sme2.5_00807.1_g00010.1,
Sme2.5_00482.1_g00005.1, Sme2.5_10930.1_g00001.1, Sme2.5_03969.1_g00004.1, Sme2.5_03124.1_g00002.1, Sme2.5_02281.1_g00003.1, Sme2.5_07822.1_g00002.1, Sme2.5_03963.1_g00006.1, Sme2.5_07034.1_g00002.1, Sme2.5_00737.1_g00005.1, Sme2.5_00788.1_g00004.1, Sme2.5_00169.1_g00002.1, Sme2.5_03279.1_g00004.1, Sme2.5_09264.1_g00002.1, Sme2.5_15083.1_g00001.1, Sme2.5_06320.1_g00002.1, Sme2.5_08160.1_g00002.1, Sme2.5_03373.1_g00007.1, Sme2.5_09175.1_g00003.1, Sme2.5_15685.1_g00003.1, Sme2.5_07745.1_g00002.1, Sme2.5_06645.1_g00002.1, Sme2.5_07644.1_g00004.1, Sme2.5_01758.1_g00007.1, Sme2.5_10240.1_g00003.1, Sme2.5_01207.1_g00011.1,
Sme2.5_05137.1_g00003.1, Sme2.5_00709.1_g00016.1, Sme2.5_01962.1_g00005.1, Sme2.5_00422.1_g00024.1, Sme2.5_00372.1_g00009.1, Sme2.5_01711.1_g00002.1, Sme2.5_00008.1_g00028.1, Sme2.5_06160.1_g00001.1, Sme2.5_00392.1_g00014.1, Sme2.5_03911.1_g00005.1, Sme2.5_01848.1_g00010.1, Sme2.5_12081.1_g00002.1, Sme2.5_02671.1_g00009.1, Sme2.5_03489.1_g00003.1, Sme2.5_00196.1_g00014.1, Sme2.5_03632.1_g00004.1, Sme2.5_00803.1_g00015.1, Sme2.5_03596.1_g00004.1, Sme2.5_01991.1_g00005.1, Sme2.5_05072.1_g00003.1, Sme2.5_02364.1_g00002.1, Sme2.5_01914.1_g00006.1, Sme2.5_04700.1_g00005.1, Sme2.5_07244.1_g00001.1, Sme2.5_00140.1_g00007.1,
Sme2.5_05197.1_g00004.1, Sme2.5_09197.1_g00003.1, Sme2.5_01281.1_g00010.1, Sme2.5_02278.1_g00006.1, Sme2.5_01798.1_g00001.1, Sme2.5_02791.1_g00006.1, Sme2.5_00797.1_g00007.1, Sme2.5_13773.1_g00003.1, Sme2.5_14192.1_g00001.1, Sme2.5_00915.1_g00012.1, Sme2.5_06608.1_g00002.1, Sme2.5_08344.1_g00003.1, Sme2.5_23344.1_g00001.1, Sme2.5_00914.1_g00019.1, Sme2.5_00342.1_g00012.1, Sme2.5_00772.1_g00009.1, Sme2.5_02775.1_g00002.1, Sme2.5_08091.1_g00001.1, Sme2.5_02085.1_g00009.1, Sme2.5_00013.1_g00016.1, Sme2.5_02314.1_g00006.1, Sme2.5_00218.1_g00001.1, Sme2.5_02537.1_g00009.1, Sme2.5_03657.1_g00004.1, Sme2.5_27806.1_g00001.1,
Sme2.5_02613.1_g00007.1, Sme2.5_01703.1_g00003.1, Sme2.5_01737.1_g00010.1, Sme2.5_00737.1_g00008.1, Sme2.5_19942.1_g00001.1, Sme2.5_13591.1_g00002.1, Sme2.5_04525.1_g00006.1, Sme2.5_01705.1_g00003.1, Sme2.5_02926.1_g00003.1, Sme2.5_09375.1_g00003.1, Sme2.5_08659.1_g00003.1, Sme2.5_05540.1_g00001.1, Sme2.5_00942.1_g00011.1, Sme2.5_00912.1_g00007.1, Sme2.5_00857.1_g00022.1, Sme2.5_28526.1_g00002.1, Sme2.5_04394.1_g00001.1, Sme2.5_00172.1_g00022.1, Sme2.5_05948.1_g00006.1, Sme2.5_09837.1_g00002.1, Sme2.5_13792.1_g00001.1, Sme2.5_21088.1_g00001.1, Sme2.5_02042.1_g00006.1, Sme2.5_07801.1_g00002.1, Sme2.5_06078.1_g00005.1,
Sme2.5_09836.1_g00003.1, Sme2.5_07465.1_g00002.1, Sme2.5_00923.1_g00005.1, Sme2.5_07111.1_g00002.1, Sme2.5_06693.1_g00002.1, Sme2.5_07436.1_g00004.1, Sme2.5_01147.1_g00001.1, Sme2.5_00217.1_g00012.1, Sme2.5_00173.1_g00013.1, Sme2.5_01044.1_g00009.1, Sme2.5_00891.1_g00009.1, Sme2.5_05722.1_g00006.1, Sme2.5_02815.1_g00012.1, Sme2.5_06773.1_g00003.1, Sme2.5_01882.1_g00002.1, Sme2.5_00845.1_g00012.1, Sme2.5_04713.1_g00007.1, Sme2.5_01547.1_g00007.1, Sme2.5_09197.1_g00004.1, Sme2.5_07411.1_g00002.1, Sme2.5_01839.1_g00001.1, Sme2.5_00441.1_g00002.1, Sme2.5_07118.1_g00001.1, Sme2.5_19224.1_g00001.1, Sme2.5_08067.1_g00003.1,
Sme2.5_02880.1_g00006.1, Sme2.5_00427.1_g00014.1, Sme2.5_02694.1_g00008.1, Sme2.5_03499.1_g00001.1, Sme2.5_01535.1_g00012.1, Sme2.5_06624.1_g00002.1, Sme2.5_00965.1_g00003.1, Sme2.5_03574.1_g00005.1, Sme2.5_05603.1_g00002.1, Sme2.5_19808.1_g00001.1, Sme2.5_14739.1_g00001.1, Sme2.5_03057.1_g00002.1, Sme2.5_02798.1_g00005.1, Sme2.5_04301.1_g00004.1, Sme2.5_00131.1_g00001.1, Sme2.5_00746.1_g00010.1, Sme2.5_09997.1_g00004.1, Sme2.5_09433.1_g00004.1, Sme2.5_00345.1_g00004.1, Sme2.5_13840.1_g00001.1, Sme2.5_22975.1_g00001.1, Sme2.5_00008.1_g00022.1, Sme2.5_07770.1_g00002.1, Sme2.5_12324.1_g00003.1, Sme2.5_04264.1_g00001.1,
Sme2.5_04075.1_g00004.1, Sme2.5_10173.1_g00004.1, Sme2.5_02303.1_g00004.1, Sme2.5_00499.1_g00002.1, Sme2.5_01089.1_g00018.1, Sme2.5_05815.1_g00003.1, Sme2.5_03024.1_g00006.1, Sme2.5_01894.1_g00001.1, Sme2.5_00401.1_g00016.1, Sme2.5_03389.1_g00002.1, Sme2.5_01098.1_g00013.1, Sme2.5_13955.1_g00001.1, Sme2.5_07408.1_g00004.1, Sme2.5_09787.1_g00002.1, Sme2.5_02466.1_g00004.1, Sme2.5_01175.1_g00016.1, Sme2.5_02447.1_g00007.1, Sme2.5_00185.1_g00012.1, Sme2.5_03970.1_g00008.1, Sme2.5_06187.1_g00001.1, Sme2.5_05238.1_g00004.1, Sme2.5_03219.1_g00004.1, Sme2.5_00397.1_g00011.1, Sme2.5_00368.1_g00015.1, Sme2.5_03730.1_g00006.1,
Sme2.5_11979.1_g00002.1, Sme2.5_00593.1_g00003.1, Sme2.5_01013.1_g00011.1, Sme2.5_04026.1_g00005.1, Sme2.5_03716.1_g00001.1, Sme2.5_02648.1_g00001.1, Sme2.5_00255.1_g00011.1, Sme2.5_00406.1_g00014.1, Sme2.5_04816.1_g00007.1, Sme2.5_04773.1_g00006.1, Sme2.5_01122.1_g00004.1, Sme2.5_08924.1_g00002.1, Sme2.5_00934.1_g00004.1, Sme2.5_04017.1_g00004.1, Sme2.5_09736.1_g00002.1, Sme2.5_31788.1_g00001.1, Sme2.5_00269.1_g00001.1, Sme2.5_07245.1_g00003.1, Sme2.5_00421.1_g00016.1, Sme2.5_00171.1_g00004.1, Sme2.5_08195.1_g00001.1, Sme2.5_01875.1_g00003.1, Sme2.5_23149.1_g00001.1, Sme2.5_04284.1_g00009.1, Sme2.5_30013.1_g00001.1,
Sme2.5_00344.1_g00002.1, Sme2.5_08438.1_g00001.1, Sme2.5_05790.1_g00004.1, Sme2.5_06266.1_g00001.1, Sme2.5_05785.1_g00004.1, Sme2.5_00336.1_g00008.1, Sme2.5_01140.1_g00013.1, Sme2.5_05694.1_g00003.1, Sme2.5_01888.1_g00002.1, Sme2.5_26175.1_g00001.1, Sme2.5_00119.1_g00008.1, Sme2.5_06864.1_g00004.1, Sme2.5_00088.1_g00022.1, Sme2.5_30634.1_g00001.1, Sme2.5_04760.1_g00002.1, Sme2.5_07327.1_g00002.1, Sme2.5_10335.1_g00002.1, Sme2.5_00173.1_g00006.1, Sme2.5_05553.1_g00009.1, Sme2.5_00605.1_g00009.1, Sme2.5_10404.1_g00001.1, Sme2.5_01430.1_g00004.1, Sme2.5_01796.1_g00009.1, Sme2.5_01804.1_g00005.1, Sme2.5_17657.1_g00001.1,
Sme2.5_01315.1_g00006.1, Sme2.5_02294.1_g00006.1, Sme2.5_00389.1_g00013.1, Sme2.5_00495.1_g00006.1, Sme2.5_05302.1_g00001.1, Sme2.5_12583.1_g00001.1, Sme2.5_09105.1_g00005.1, Sme2.5_10701.1_g00001.1, Sme2.5_00064.1_g00020.1, Sme2.5_02295.1_g00012.1, Sme2.5_20551.1_g00001.1, Sme2.5_04324.1_g00003.1, Sme2.5_00235.1_g00015.1, Sme2.5_02353.1_g00007.1, Sme2.5_02852.1_g00002.1, Sme2.5_00765.1_g00002.1, Sme2.5_07421.1_g00001.1, Sme2.5_08307.1_g00002.1, Sme2.5_00522.1_g00015.1, Sme2.5_06064.1_g00007.1, Sme2.5_28879.1_g00001.1, Sme2.5_00272.1_g00008.1, Sme2.5_04014.1_g00004.1, Sme2.5_05474.1_g00002.1, Sme2.5_04464.1_g00006.1,
Sme2.5_01818.1_g00002.1, Sme2.5_04801.1_g00005.1, Sme2.5_01247.1_g00007.1, Sme2.5_01027.1_g00014.1, Sme2.5_09718.1_g00001.1, Sme2.5_02185.1_g00005.1, Sme2.5_13673.1_g00002.1, Sme2.5_05238.1_g00001.1, Sme2.5_01933.1_g00003.1, Sme2.5_00068.1_g00031.1, Sme2.5_02857.1_g00010.1, Sme2.5_00310.1_g00002.1, Sme2.5_00601.1_g00004.1, Sme2.5_08157.1_g00003.1, Sme2.5_01445.1_g00008.1, Sme2.5_02582.1_g00008.1, Sme2.5_11744.1_g00002.1, Sme2.5_03715.1_g00001.1, Sme2.5_05806.1_g00002.1, Sme2.5_11017.1_g00002.1, Sme2.5_04017.1_g00006.1, Sme2.5_04014.1_g00001.1, Sme2.5_02040.1_g00008.1, Sme2.5_00634.1_g00005.1, Sme2.5_02700.1_g00005.1,
Sme2.5_01606.1_g00003.1, Sme2.5_01105.1_g00003.1, Sme2.5_08472.1_g00001.1, Sme2.5_05080.1_g00004.1, Sme2.5_00497.1_g00013.1, Sme2.5_00029.1_g00028.1, Sme2.5_00442.1_g00014.1, Sme2.5_04459.1_g00005.1, Sme2.5_05136.1_g00005.1, Sme2.5_03245.1_g00001.1, Sme2.5_00259.1_g00013.1, Sme2.5_08717.1_g00002.1, Sme2.5_02505.1_g00001.1, Sme2.5_08687.1_g00001.1, Sme2.5_09349.1_g00002.1, Sme2.5_03439.1_g00003.1, Sme2.5_00955.1_g00015.1, Sme2.5_11925.1_g00003.1, Sme2.5_00424.1_g00011.1, Sme2.5_02928.1_g00004.1, Sme2.5_03454.1_g00005.1, Sme2.5_09673.1_g00002.1, Sme2.5_00406.1_g00011.1, Sme2.5_01497.1_g00001.1, Sme2.5_02418.1_g00007.1,
Sme2.5_12424.1_g00001.1, Sme2.5_03570.1_g00002.1, Sme2.5_01669.1_g00001.1, Sme2.5_00311.1_g00002.1, Sme2.5_00531.1_g00013.1, Sme2.5_08515.1_g00003.1, Sme2.5_03011.1_g00002.1, Sme2.5_02587.1_g00016.1, Sme2.5_00934.1_g00001.1, Sme2.5_04205.1_g00001.1, Sme2.5_01905.1_g00006.1, Sme2.5_02817.1_g00003.1, Sme2.5_09301.1_g00001.1, Sme2.5_04411.1_g00005.1, Sme2.5_11884.1_g00002.1, Sme2.5_02353.1_g00008.1, Sme2.5_25109.1_g00001.1, Sme2.5_03556.1_g00002.1, Sme2.5_05885.1_g00001.1, Sme2.5_00456.1_g00010.1, Sme2.5_00162.1_g00008.1, Sme2.5_01389.1_g00004.1, Sme2.5_05551.1_g00005.1, Sme2.5_00226.1_g00004.1, Sme2.5_05432.1_g00002.1,
Sme2.5_00112.1_g00030.1, Sme2.5_09480.1_g00002.1, Sme2.5_00048.1_g00011.1, Sme2.5_08527.1_g00003.1, Sme2.5_00954.1_g00006.1, Sme2.5_02742.1_g00005.1, Sme2.5_01896.1_g00005.1, Sme2.5_08975.1_g00002.1, Sme2.5_03778.1_g00001.1, Sme2.5_03581.1_g00006.1, Sme2.5_02708.1_g00009.1, Sme2.5_00015.1_g00020.1, Sme2.5_06225.1_g00003.1, Sme2.5_02933.1_g00009.1, Sme2.5_11638.1_g00001.1, Sme2.5_00404.1_g00014.1, Sme2.5_01420.1_g00004.1, Sme2.5_02644.1_g00004.1, Sme2.5_00004.1_g00028.1, Sme2.5_11400.1_g00004.1, Sme2.5_00002.1_g00039.1, Sme2.5_07247.1_g00002.1, Sme2.5_05771.1_g00001.1, Sme2.5_02959.1_g00005.1, Sme2.5_04097.1_g00003.1,
Sme2.5_00345.1_g00010.1, Sme2.5_00654.1_g00001.1, Sme2.5_11998.1_g00001.1, Sme2.5_01072.1_g00007.1, Sme2.5_00115.1_g00002.1, Sme2.5_02597.1_g00004.1, Sme2.5_02022.1_g00006.1, Sme2.5_04470.1_g00001.1, Sme2.5_03519.1_g00008.1, Sme2.5_15132.1_g00001.1, Sme2.5_05915.1_g00003.1, Sme2.5_00696.1_g00011.1, Sme2.5_02466.1_g00003.1, Sme2.5_11362.1_g00003.1, Sme2.5_06278.1_g00002.1, Sme2.5_05108.1_g00003.1, Sme2.5_00122.1_g00013.1, Sme2.5_02612.1_g00005.1, Sme2.5_00515.1_g00004.1, Sme2.5_01211.1_g00010.1, Sme2.5_05010.1_g00004.1, Sme2.5_03260.1_g00007.1, Sme2.5_00681.1_g00002.1, Sme2.5_00453.1_g00011.1, Sme2.5_01951.1_g00002.1,
Sme2.5_01071.1_g00013.1, Sme2.5_03852.1_g00004.1, Sme2.5_10739.1_g00001.1, Sme2.5_06520.1_g00003.1, Sme2.5_00373.1_g00014.1, Sme2.5_12535.1_g00001.1, Sme2.5_05982.1_g00002.1, Sme2.5_02857.1_g00009.1, Sme2.5_04853.1_g00006.1, Sme2.5_00188.1_g00024.1, Sme2.5_11324.1_g00001.1, Sme2.5_10081.1_g00002.1, Sme2.5_06811.1_g00003.1, Sme2.5_03668.1_g00004.1, Sme2.5_00618.1_g00004.1, Sme2.5_16652.1_g00001.1, Sme2.5_00192.1_g00017.1, Sme2.5_00558.1_g00013.1, Sme2.5_00010.1_g00026.1, Sme2.5_06490.1_g00002.1, Sme2.5_03647.1_g00002.1, Sme2.5_00303.1_g00009.1, Sme2.5_00653.1_g00003.1, Sme2.5_01199.1_g00002.1, Sme2.5_02921.1_g00002.1,
Sme2.5_00371.1_g00005.1, Sme2.5_02587.1_g00006.1, Sme2.5_01641.1_g00010.1, Sme2.5_03110.1_g00007.1, Sme2.5_00042.1_g00006.1, Sme2.5_01697.1_g00004.1, Sme2.5_01283.1_g00003.1, Sme2.5_05222.1_g00003.1, Sme2.5_24644.1_g00001.1, Sme2.5_04839.1_g00003.1, Sme2.5_02758.1_g00005.1, Sme2.5_02991.1_g00013.1, Sme2.5_05104.1_g00004.1, Sme2.5_04897.1_g00001.1, Sme2.5_07849.1_g00001.1, Sme2.5_00161.1_g00022.1, Sme2.5_03561.1_g00007.1, Sme2.5_04391.1_g00005.1, Sme2.5_00220.1_g00009.1, Sme2.5_00220.1_g00017.1, Sme2.5_05239.1_g00002.1, Sme2.5_01027.1_g00016.1, Sme2.5_00096.1_g00005.1, Sme2.5_05379.1_g00003.1, Sme2.5_06247.1_g00003.1,
Sme2.5_03644.1_g00005.1, Sme2.5_02945.1_g00006.1, Sme2.5_02785.1_g00006.1, Sme2.5_04554.1_g00004.1, Sme2.5_01761.1_g00004.1, Sme2.5_07821.1_g00003.1, Sme2.5_21560.1_g00001.1, Sme2.5_10561.1_g00009.1, Sme2.5_07380.1_g00004.1, Sme2.5_02532.1_g00001.1, Sme2.5_00135.1_g00020.1, Sme2.5_01588.1_g00006.1, Sme2.5_02612.1_g00006.1, Sme2.5_05269.1_g00005.1, Sme2.5_00915.1_g00008.1, Sme2.5_03550.1_g00001.1, Sme2.5_00505.1_g00014.1, Sme2.5_04926.1_g00001.1, Sme2.5_11879.1_g00001.1, Sme2.5_02595.1_g00008.1, Sme2.5_03300.1_g00004.1, Sme2.5_00609.1_g00005.1, Sme2.5_06908.1_g00002.1, Sme2.5_04458.1_g00004.1, Sme2.5_00784.1_g00010.1,
Sme2.5_01130.1_g00010.1, Sme2.5_01660.1_g00015.1, Sme2.5_01420.1_g00003.1, Sme2.5_00052.1_g00024.1, Sme2.5_03197.1_g00004.1, Sme2.5_04411.1_g00002.1, Sme2.5_05343.1_g00001.1, Sme2.5_00716.1_g00004.1, Sme2.5_02242.1_g00002.1, Sme2.5_14062.1_g00002.1, Sme2.5_04497.1_g00001.1, Sme2.5_01916.1_g00008.1, Sme2.5_05271.1_g00002.1, Sme2.5_05303.1_g00004.1, Sme2.5_02100.1_g00002.1, Sme2.5_07879.1_g00001.1, Sme2.5_05192.1_g00003.1, Sme2.5_00063.1_g00005.1, Sme2.5_03463.1_g00001.1, Sme2.5_06391.1_g00004.1, Sme2.5_07729.1_g00002.1, Sme2.5_03551.1_g00003.1, Sme2.5_02174.1_g00005.1, Sme2.5_04810.1_g00005.1, Sme2.5_01648.1_g00006.1,
Sme2.5_00016.1_g00005.1, Sme2.5_00099.1_g00020.1, Sme2.5_03021.1_g00001.1, Sme2.5_12599.1_g00003.1, Sme2.5_02643.1_g00003.1, Sme2.5_08185.1_g00001.1, Sme2.5_00098.1_g00019.1, Sme2.5_12851.1_g00002.1, Sme2.5_00137.1_g00015.1, Sme2.5_03411.1_g00004.1, Sme2.5_01638.1_g00002.1, Sme2.5_10085.1_g00002.1, Sme2.5_07496.1_g00005.1, Sme2.5_00331.1_g00014.1, Sme2.5_05568.1_g00001.1, Sme2.5_03039.1_g00010.1, Sme2.5_00492.1_g00008.1, Sme2.5_00023.1_g00025.1, Sme2.5_01702.1_g00009.1, Sme2.5_00313.1_g00001.1, Sme2.5_00228.1_g00001.1, Sme2.5_12702.1_g00003.1, Sme2.5_01797.1_g00007.1, Sme2.5_01954.1_g00008.1, Sme2.5_07472.1_g00001.1
